MapMan bin: Protein biosynthesis > organelle machinery > plastidial ribosome > small ribosomal subunit proteome > component psRPS1
Species: Triticum aestivum
Database: MapMan bin assignment (PLAZA 5.0)
Identifier: 17.7.2.2.1
Parent bin: Protein biosynthesis > organelle machinery > plastidial ribosome > small ribosomal subunit proteome

Genes assigned to this bin (3):
- LOC123085699 (30S ribosomal protein S1, chloroplastic)
- LOC123092307 (30S ribosomal protein S1, chloroplastic)
- LOC123097643 (30S ribosomal protein S1, chloroplastic)
